Organism: Microbulbifer thermotolerans. Proteins placed by automatic annotation (unreviewed entries).

Sub-pathway: L-ectoine from L-aspartate 4-semialdehyde
Step 1 of 3: diaminobutyrate--2-oxoglutarate transaminase (EC 2.6.1.76). Genes: A3224_12445 (A0A143HPC4)
  L-2,4-diaminobutanoate + 2-oxoglutarate = L-aspartate 4-semialdehyde + L-glutamate [RHEA:11160]
Step 2 of 3: diaminobutyrate acetyltransferase (EC 2.3.1.178). Genes: ectA (A3224_12450, A0A143HR63)
  L-2,4-diaminobutanoate + acetyl-CoA = (2S)-4-acetamido-2-aminobutanoate + CoA + H(+) [RHEA:16901]
Step 3 of 3: ectoine synthase (EC 4.2.1.108). Genes: ectC (A3224_12440, A0A143HNI7)
  (2S)-4-acetamido-2-aminobutanoate = L-ectoine + H2O [RHEA:17281]

Pathway: ectoine biosynthesis (amine and polyamine biosynthesis) in Microbulbifer thermotolerans.
